Xenobiotics metabolism in Rattus norvegicus
Subsystem of Rat-GEM, a genome-scale metabolic model of Rattus norvegicus, version 2.1.0. It holds 155 reactions and 81 genes.

reaction | equation | compartment | EC | gene rule | PMID
MAR04017: Unspecific Monooxygenase | benzo[a]pyrene + H+ + NADPH + O2 => H2O + NADP+ + Benzo[A]Pyrene-2,3-Oxide | cytosol | 1.14.14.1 | - | -
MAR04021: Microsomal Epoxide Hydrolase | H2O + Benzo[A]Pyrene-2,3-Oxide => Benzo[A]Pyrene-2,3-Diol | cytosol | 3.3.2.9 | Ephx2 | -
MAR04019: Unspecific Monooxygenase | benzo[a]pyrene + H+ + NADPH + O2 => H2O + NADP+ + Benzo[A]Pyrene-2,3-Oxide | endoplasmic reticulum | 1.14.14.1 | Cyp3a18 or Cyp2d4 or Cyp3a9 or Cyp2c24 or Cyp2e1 or Cyp2j3 or Cyp1b1 or Cyp2c66 or Cyp2c6 or Cyp2c7 or Cyp1a1 or Cyp1a2 or Cyp4b1 or Cyp2s1 or Cyp4f1 or Cyp2b1 or Cyp2b2 or Cyp2b21 or Cyp2f4 or Cyp2a3 | -
MAR04023: Microsomal Epoxide Hydrolase | H2O + Benzo[A]Pyrene-2,3-Oxide => Benzo[A]Pyrene-2,3-Diol | endoplasmic reticulum | 3.3.2.9 | Ephx1 | -
MAR04025: Microsomal Epoxide Hydrolase | H2O + Benzo[A]Pyrene-2,3-Oxide => Benzo[A]Pyrene-2,3-Diol | peroxisome | 3.3.2.9 | Ephx2 | -
MAR04029: Microsomal Epoxide Hydrolase | benzo[a]pyrene-4,5-oxide + H2O => 2 H+ + Benzo[A]Pyrene-4,5-Diol | endoplasmic reticulum | 3.3.2.9 | Ephx1 | -
MAR04031: Microsomal Epoxide Hydrolase | benzo[a]pyrene-4,5-oxide + H2O => 2 H+ + Benzo[A]Pyrene-4,5-Diol | peroxisome | 3.3.2.9 | Ephx2 | -
MAR04035: Microsomal Epoxide Hydrolase | benzo[a]pyrene-9,10-oxide + H2O => 2 H+ + Benzo[A]Pyrene-9,10-Diol | endoplasmic reticulum | 3.3.2.9 | Ephx1 | -
MAR04037: Microsomal Epoxide Hydrolase | benzo[a]pyrene-9,10-oxide + H2O => 2 H+ + Benzo[A]Pyrene-9,10-Diol | peroxisome | 3.3.2.9 | Ephx2 | -
MAR04039: Unspecific Monooxygenase | 7,12-dimethylbenz[a]anthracene + H+ + NADPH + O2 => H2O + NADP+ + 7,12-dimethylbenz[a]anthracene 3,4-oxide | cytosol | 1.14.14.1 | Cyp1b1 | -
MAR04043: Microsomal Epoxide Hydrolase | H2O + 7,12-dimethylbenz[a]anthracene 3,4-oxide => trans-3,4-dihydro-3,4-dihydroxy-7,12-dimethylbenz[a]anthracene | cytosol | 3.3.2.9 | Ephx1 or Ephx2 | -
MAR04049: Unspecific Monooxygenase | H+ + NADPH + O2 + trans-3,4-dihydro-3,4-dihydroxy-7,12-dimethylbenz[a]anthracene => H2O + NADP+ + (1aalpha,2beta,3alpha,11calpha)-1a,2,3,11c-tetrahydro-6,11-dimethylbenzo[6,7]phenanthro[3,4-b]oxirene-2,3-diol | cytosol | 1.14.14.1 | Cyp1b1 or Cyp1a1 | 8555413, 8674051
MAR04041: Unspecific Monooxygenase | 7,12-dimethylbenz[a]anthracene + H+ + NADPH + O2 => H2O + NADP+ + 7,12-dimethylbenz[a]anthracene 3,4-oxide | endoplasmic reticulum | 1.14.14.1 | Cyp3a18 or Cyp2d4 or Cyp3a9 or Cyp2c24 or Cyp2e1 or Cyp2j3 or Cyp1b1 or Cyp2c66 or Cyp2c6 or Cyp2c7 or Cyp1a1 or Cyp1a2 or Cyp4b1 or Cyp2s1 or Cyp4f1 or Cyp2b1 or Cyp2b2 or Cyp2b21 or Cyp2f4 or Cyp2a3 | -
MAR04045: Microsomal Epoxide Hydrolase | H2O + 7,12-dimethylbenz[a]anthracene 3,4-oxide => trans-3,4-dihydro-3,4-dihydroxy-7,12-dimethylbenz[a]anthracene | endoplasmic reticulum | 3.3.2.9 | Ephx1 | -
MAR04051: Unspecific Monooxygenase | H+ + NADPH + O2 + trans-3,4-dihydro-3,4-dihydroxy-7,12-dimethylbenz[a]anthracene => H2O + NADP+ + (1aalpha,2beta,3alpha,11calpha)-1a,2,3,11c-tetrahydro-6,11-dimethylbenzo[6,7]phenanthro[3,4-b]oxirene-2,3-diol | endoplasmic reticulum | 1.14.14.1 | Cyp3a18 or Cyp2d4 or Cyp3a9 or Cyp2e1 or Cyp2j3 or Cyp1b1 or Cyp2c24 or Cyp2c66 or Cyp2c6 or Cyp2c7 or Cyp1a1 or Cyp1a2 or Cyp4b1 or Cyp2s1 or Cyp4f1 or Cyp2b1 or Cyp2b2 or Cyp2b21 or Cyp2f4 or Cyp2a3 | -
MAR04047: Microsomal Epoxide Hydrolase | H2O + 7,12-dimethylbenz[a]anthracene 3,4-oxide => trans-3,4-dihydro-3,4-dihydroxy-7,12-dimethylbenz[a]anthracene | peroxisome | 3.3.2.9 | Ephx2 | -
MAR04053: Unspecific Monooxygenase | H+ + NADPH + O2 + Dibenzo[A,L]Pyrene => H2O + NADP+ + Dibenzo[A,L]Pyrene-11,12-Epoxide | cytosol | 1.14.14.1 | - | -
MAR04057: Microsomal Epoxide Hydrolase | H2O + Dibenzo[A,L]Pyrene-11,12-Epoxide => Dibenzo[A,L]Pyrene-11,12-Diol | cytosol | 3.3.2.9 | Ephx2 | -
MAR04088: Unspecific Monooxygenase | NADPH + O2 + Dibenzo[A,L]Pyrene-11,12-Diol => H+ + H2O + NADP+ + Dibenzo[A,L]Pyrene-11,12-Diol-13,14-Epoxide | cytosol | 1.14.14.1 | - | -
MAR04055: Unspecific Monooxygenase | H+ + NADPH + O2 + Dibenzo[A,L]Pyrene => H2O + NADP+ + Dibenzo[A,L]Pyrene-11,12-Epoxide | endoplasmic reticulum | 1.14.14.1 | Cyp3a18 or Cyp2d4 or Cyp3a9 or Cyp2c24 or Cyp2e1 or Cyp2j3 or Cyp1b1 or Cyp2c66 or Cyp2c6 or Cyp2c7 or Cyp1a1 or Cyp1a2 or Cyp4b1 or Cyp2s1 or Cyp4f1 or Cyp2b1 or Cyp2b2 or Cyp2b21 or Cyp2f4 or Cyp2a3 | -
MAR04074: Microsomal Epoxide Hydrolase | H2O + Dibenzo[A,L]Pyrene-11,12-Epoxide => Dibenzo[A,L]Pyrene-11,12-Diol | endoplasmic reticulum | 3.3.2.9 | Ephx1 | -
MAR04090: Unspecific Monooxygenase | NADPH + O2 + Dibenzo[A,L]Pyrene-11,12-Diol => H+ + H2O + NADP+ + Dibenzo[A,L]Pyrene-11,12-Diol-13,14-Epoxide | endoplasmic reticulum | 1.14.14.1 | Cyp3a18 or Cyp2d4 or Cyp3a9 or Cyp2c24 or Cyp2e1 or Cyp2j3 or Cyp1b1 or Cyp2c66 or Cyp2c6 or Cyp2c7 or Cyp1a1 or Cyp1a2 or Cyp4b1 or Cyp2s1 or Cyp4f1 or Cyp2b1 or Cyp2b2 or Cyp2b21 or Cyp2f4 or Cyp2a3 | -
MAR04076: Microsomal Epoxide Hydrolase | H2O + Dibenzo[A,L]Pyrene-11,12-Epoxide => Dibenzo[A,L]Pyrene-11,12-Diol | peroxisome | 3.3.2.9 | Ephx2 | -
MAR06535: chloride:hydrogen-peroxide oxidoreductase (hypochlorite-forming) | H2O + hypochlorite <=> chloride + H+ + H2O2 | cytosol | 1.11.1.7 | Prdx6 or Epx or Lpo | 10753880
MAR06536: peroxidase (hypochlorite) | H+ + hypochlorite + nitrite <=> H2O + nitryl-chloride | cytosol | 1.11.1.7 | Epx or Pxdn or Lpo | 9450756
MAR06992: Benzpyrene, NADPH:oxygen oxidoreductase (RH-hydroxylating or -epoxidizing) | benzo[a]pyrene + H+ + NADPH + O2 => benzo[a]pyrene-9,10-oxide + H2O + NADP+ | cytosol | 1.14.14.1 | Cyp3a18 or Cyp3a9 or Cyp2c24 or Cyp1b1 or Cyp2c66 or Cyp2c6 or Cyp2c7 or Cyp1a1 | -
MAR04033: Microsomal Epoxide Hydrolase | benzo[a]pyrene-9,10-oxide + H2O => 2 H+ + Benzo[A]Pyrene-9,10-Diol | cytosol | 3.3.2.9 | Ephx2 | -
MAR06997: benzo[a]pyrene-9,10-oxide to 9-hydroxybenzo[a]pyrene conversion | benzo[a]pyrene-9,10-oxide => 9-hydroxybenzo[a]pyrene | cytosol | - | - | -
MAR07000: cytochrome P450 (9-hydroxybenzo[a]pyrene) | 9-hydroxybenzo[a]pyrene + H+ + NADPH + O2 => 9-hydroxybenzo[a]pyrene-4,5-oxide + H2O + NADP+ | cytosol | 1.14.14.1 | Cyp3a18 or Cyp3a9 or Cyp2c24 or Cyp1b1 or Cyp2c66 or Cyp2c6 or Cyp2c7 or Cyp1a1 | -
MAR06993: Benzpyrene,NADPH:oxygen oxidoreductase (RH-hydroxylating or -epoxidizing) | benzo[a]pyrene + H+ + NADPH + O2 => benzo[a]pyrene-7,8-oxide + H2O + NADP+ | cytosol | 1.14.14.1 | Cyp3a18 or Cyp3a9 or Cyp2c24 or Cyp1b1 or Cyp2c66 or Cyp2c6 or Cyp2c7 or Cyp1a1 | -
MAR06996: benzo[a]pyrene-7,8-oxide hydrolase | benzo[a]pyrene-7,8-oxide + H2O <=> benzo[a]pyrene-7,8-diol | cytosol | 3.3.2.9 | Ephx1 | -
MAR06998: 7,8-dihydro-7-hydroxy-8-S-glutathionyl-benzo[a]pyrene hydrolase | benzo[a]pyrene-7,8-diol + GSH + H+ => 7,8-dihydro-7-hydroxy-8-S-glutathionyl-benzo[a]pyrene + H2O | cytosol | 2.5.1.18 | Mgst1 or Gsto2 or Gstp1 or Mgst2 or Gstm2 or Gstm5 or Mgst3 or Gsto1 or Gstm4 or Gsta4 or Gsta5 or Gstk1 or Gstm7 or Gsta1 or Gsta2 | -
MAR06999: cytochrome P450 (benzo[a]pyrene-7,8-diol) | benzo[a]pyrene-7,8-diol + H+ + NADPH + O2 => benzo[a]pyrene-7,8-dihydrodiol-9,10-oxide + H2O + NADP+ | cytosol | 1.14.14.1 | Cyp3a18 or Cyp3a9 or Cyp2c24 or Cyp1b1 or Cyp2c66 or Cyp2c6 or Cyp2c7 or Cyp1a1 | -
MAR06994: benzpyrene,NADPH:oxygen oxidoreductase (RH-hydroxylating or -epoxidizing) | benzo[a]pyrene + H+ + NADPH + O2 => benzo[a]pyrene-4,5-oxide + H2O + NADP+ | cytosol | 1.14.14.1 | Cyp3a18 or Cyp3a9 or Cyp2c24 or Cyp1b1 or Cyp2c66 or Cyp2c6 or Cyp2c7 or Cyp1a1 | -
MAR04027: Microsomal Epoxide Hydrolase | benzo[a]pyrene-4,5-oxide + H2O => 2 H+ + Benzo[A]Pyrene-4,5-Diol | cytosol | 3.3.2.9 | Ephx2 | -
MAR06995: glutathione transferase | 4,5-dihydro-4-hydroxy-5-S-glutathionyl-benzo[a]pyrene <=> benzo[a]pyrene-4,5-oxide + GSH + H+ | cytosol | 2.5.1.18 | Mgst1 or Gsto2 or Gstp1 or Mgst2 or Gstm2 or Gstm5 or Mgst3 or Gsto1 or Gstm4 or Gsta4 or Gsta5 or Gstk1 or Gstm7 or Gsta1 or Gsta2 | -
MAR07003: glutathione transferase | (1R,2S)-naphthalene 1,2-oxide + GSH => (1R)-hydroxy-(2R)-glutathionyl-1,2-dihydronaphthalene + H+ | cytosol | 2.5.1.18 | Mgst1 or Gsto2 or Gstp1 or Mgst2 or Gstm2 or Gstm5 or Mgst3 or Gsto1 or Gstm4 or Gsta4 or Gsta5 or Gstk1 or Gstm7 or Gsta1 or Gsta2 | -
MAR07013: glutathione transferase | (1S,2R)-naphthalene 1,2-oxide + GSH => (1S)-hydroxy-(2S)-glutathionyl-1,2-dihydronaphthalene + H+ | cytosol | 2.5.1.18 | Mgst1 or Gsto2 or Gstp1 or Mgst2 or Gstm2 or Gstm5 or Mgst3 or Gsto1 or Gstm4 or Gsta4 or Gsta5 or Gstk1 or Gstm7 or Gsta1 or Gsta2 | -
MAR07022: glutathione-S-transferase | aflatoxin B1-exo-8,9-epoxide + GSH + H+ => aflatoxin B1-exo-8,9-epoxide-GSH | cytosol | 2.5.1.18 | Mgst1 or Gsto2 or Gstp1 or Mgst2 or Gstm2 or Gstm5 or Mgst3 or Gsto1 or Gstm4 or Gsta4 or Gsta5 or Gstk1 or Gstm7 or Gsta1 or Gsta2 | -
MAR07029: trichloroethene:glutathione S-(1,2-dichlorovinyl)transferase | GSH + trichloroethene => chloride + H+ + S-(1,2-dichlorovinyl)glutathione | cytosol | 2.5.1.18 | Mgst1 or Gsto2 or Gstp1 or Mgst2 or Gstm2 or Gstm5 or Mgst3 or Gsto1 or Gstm4 or Gsta4 or Gsta5 or Gstk1 or Gstm7 or Gsta1 or Gsta2 | -
MAR07041: glutathione transferase (bromobenzene-3,4-oxide) | bromobenzene-3,4-oxide + GSH + H+ => 3,4-dihydro-3-hydroxy-4-S-glutathionyl bromobenzene | cytosol | 2.5.1.18 | Mgst1 or Gsto2 or Gstp1 or Mgst2 or Gstm2 or Gstm5 or Mgst3 or Gsto1 or Gstm4 or Gsta4 or Gsta5 or Gstk1 or Gstm7 or Gsta1 or Gsta2 | -
MAR07050: glutathione transferase (bromobenzene-2,3-oxide) | bromobenzene-2,3-oxide + GSH + H+ => 2,3-dihydro-2-S-glutathionyl-3-hydroxy bromobenzene | cytosol | 2.5.1.18 | Mgst1 or Gsto2 or Gstp1 or Mgst2 or Gstm2 or Gstm5 or Mgst3 or Gsto1 or Gstm4 or Gsta4 or Gsta5 or Gstk1 or Gstm7 or Gsta1 or Gsta2 | -
MAR07079: glutathione transferase | 1-nitronaphthalene-5,6-oxide + GSH + H+ => 1-nitro-5-hydroxy-6-glutathionyl-5,6-dihydronaphthalene | cytosol | 2.5.1.18 | Mgst1 or Gsto2 or Gstp1 or Mgst2 or Gstm2 or Gstm5 or Mgst3 or Gsto1 or Gstm4 or Gsta4 or Gsta5 or Gstk1 or Gstm7 or Gsta1 or Gsta2 | -
MAR07080: glutathione transferase | 1-nitronaphthalene-5,6-oxide + GSH + H+ => 1-nitro-5-glutathionyl-6-hydroxy-5,6-dihydronaphthalene | cytosol | 2.5.1.18 | Mgst1 or Gsto2 or Gstp1 or Mgst2 or Gstm2 or Gstm5 or Mgst3 or Gsto1 or Gstm4 or Gsta4 or Gsta5 or Gstk1 or Gstm7 or Gsta1 or Gsta2 | -
MAR07083: glutathione transferase | 1-nitronaphthalene-7,8-oxide + GSH + H+ => 1-nitro-7-hydroxy-8-glutathionyl-7,8-dihydronaphthalene | cytosol | 2.5.1.18 | Mgst1 or Gsto2 or Gstp1 or Mgst2 or Gstm2 or Gstm5 or Mgst3 or Gsto1 or Gstm4 or Gsta4 or Gsta5 or Gstk1 or Gstm7 or Gsta1 or Gsta2 | -
MAR07084: glutathione transferase | 1-nitronaphthalene-7,8-oxide + GSH + H+ => 1-nitro-7-glutathionyl-8-hydroxy-7,8-dihydronaphthalene | cytosol | 2.5.1.18 | Mgst1 or Gsto2 or Gstp1 or Mgst2 or Gstm2 or Gstm5 or Mgst3 or Gsto1 or Gstm4 or Gsta4 or Gsta5 or Gstk1 or Gstm7 or Gsta1 or Gsta2 | -
MAR07089: glutathione transferase (2,2-dichloroacetaldehyde) | 2,2-dichloroacetaldehyde + GSH + H+ => S-(2,2-dichloro-1-hydroxy)ethyl glutathione | cytosol | 2.5.1.18 | Mgst1 or Gsto2 or Gstp1 or Mgst2 or Gstm2 or Gstm5 or Mgst3 or Gsto1 or Gstm4 or Gsta4 or Gsta5 or Gstk1 or Gstm7 or Gsta1 or Gsta2 | -
MAR07092: glutathione transferase | 1,1-dichloroethylene epoxide + GSH => 2-(S-glutathionyl)acetyl chloride + chloride + H+ | cytosol | 2.5.1.18 | Mgst1 or Gsto2 or Gstp1 or Mgst2 or Gstm2 or Gstm5 or Mgst3 or Gsto1 or Gstm4 or Gsta4 or Gsta5 or Gstk1 or Gstm7 or Gsta1 or Gsta2 | -
MAR07093: glutathione transferase | 2-(S-glutathionyl)acetyl chloride + GSH => 2-(S-glutathionyl)acetyl glutathione + chloride + H+ | cytosol | 2.5.1.18 | Mgst1 or Gsto2 or Gstp1 or Mgst2 or Gstm2 or Gstm5 or Mgst3 or Gsto1 or Gstm4 or Gsta4 or Gsta5 or Gstk1 or Gstm7 or Gsta1 or Gsta2 | -
MAR07095: 2-(S-glutathionyl)acetyl glutathione hydrolysis | 2-(S-glutathionyl)acetyl glutathione + H2O => 2-S-glutathionyl acetate + GSH | cytosol | - | - | -
MAR07097: chloroacetyl-chloride:glutathione S-chloroacetyltransferase | chloroacetyl chloride + GSH => chloride + H+ + S-(2-chloroacetyl)glutathione | cytosol | 2.5.1.18 | Mgst1 or Gsto2 or Gstp1 or Mgst2 or Gstm2 or Gstm5 or Mgst3 or Gsto1 or Gstm4 or Gsta4 or Gsta5 or Gstk1 or Gstm7 or Gsta1 or Gsta2 | -
MAR07100: 2-bromoacetaldehyde:glutathione S-(formylmethyl)transferase | 2-bromoacetaldehyde + GSH => 2 H+ + bromide + S-(formylmethyl)glutathione | cytosol | 2.5.1.18 | Mgst1 or Gsto2 or Gstp1 or Mgst2 or Gstm2 or Gstm5 or Mgst3 or Gsto1 or Gstm4 or Gsta4 or Gsta5 or Gstk1 or Gstm7 or Gsta1 or Gsta2 | -
MAR07106: S-(formylmethyl)glutathione to S-(2-hydroxyethyl)glutathione conversion | 3 H+ + S-(formylmethyl)glutathione => S-(2-hydroxyethyl)glutathione | cytosol | - | - | -
MAR07103: 1,2-dibromoethane:glutathione ethylenetransferase (episulfonium-forming) | 1,2-dibromoethane + GSH => glutathione episulfonium ion + 2 H+ + 2 bromide | cytosol | 2.5.1.18 | Mgst1 or Gsto2 or Gstp1 or Mgst2 or Gstt2 or Gstm2 or Gstm5 or Mgst3 or Gsto1 or Gstm4 or Gsta4 or Gsta5 or Gstk1 or Gstm7 or Gsta1 or Gsta2 | -
MAR07104: glutathione episulfonium ion hydrolysis | glutathione episulfonium ion + H2O => S-(2-hydroxyethyl)glutathione | cytosol | - | - | -
MAR07094: 2-(S-glutathionyl)acetyl chloride hydrolysis | 2-(S-glutathionyl)acetyl chloride + H2O => 2-S-glutathionyl acetate + chloride + H+ | cytosol | - | - | -
MAR07001: naphthalene, NADPH:oxygen oxidoreductase (RH-hydroxylating or -epoxidizing) | H+ + NADPH + naphthalene + O2 => (1R,2S)-naphthalene 1,2-oxide + H2O + NADP+ | cytosol | 1.14.14.1 | Cyp3a18 or Cyp3a9 or Cyp2c24 or Cyp1b1 or Cyp2c66 or Cyp2c6 or Cyp2c7 or Cyp1a1 | -
MAR07004: (1R,2S)-naphthalene 1,2-oxide hydrolase | (1R,2S)-naphthalene 1,2-oxide + H2O => 1,2-dihydronaphthalene-1,2-diol | cytosol | 3.3.2.9 | Ephx1 | -
MAR07005: 1,2-Dihydronaphthalene-1,2-diol dehydrogenase | 1,2-dihydronaphthalene-1,2-diol + NADP+ => H+ + NADPH + naphthalene-1,2-diol | cytosol | 1.3.1.20 | Dhdh or Akr1c1 | -
MAR07006: naphthalene-1,2-diol to 1,2-naphthoquinone conversion | naphthalene-1,2-diol => 1,2-naphthoquinone + 2 H+ | cytosol | - | - | -
MAR07007: 1,2-dihydronaphthalene-1,2-diol hydroxylation | 1,2-dihydronaphthalene-1,2-diol + H+ + NADPH + O2 => 1,2-dihydroxy-3,4-epoxy-1,2,3,4-tetrahydronaphthalene + H2O + NADP+ | cytosol | - | - | -
MAR07008: (1R,2S)-naphthalene 1,2-oxide to 1-naphthol conversion | (1R,2S)-naphthalene 1,2-oxide => 1-naphthol | cytosol | - | - | -
MAR07009: 1-naphthol hydroxylation | 1-naphthol + H+ + NADPH + O2 => 1,4-dihydroxynaphthalene + H2O + NADP+ | cytosol | - | - | -
MAR07010: 1,4-dihydroxynaphthalene to 1,4-naphthoquinone conversion | 1,4-dihydroxynaphthalene => 1,4-naphthoquinone + 2 H+ | cytosol | - | - | -
MAR07011: (1R,2S)-naphthalene 1,2-oxide to 2-naphthol conversion | (1R,2S)-naphthalene 1,2-oxide => 2-naphthol | cytosol | - | - | -
MAR07012: beta-Naphthol, NADPH:oxygen oxidoreductase (RH-hydroxylating or -epoxidizing) | 2-naphthol + H+ + NADPH + O2 => H2O + NADP+ + naphthalene-1,2-diol | cytosol | - | - | -
MAR07002: Naphthalene, NADPH:oxygen oxidoreductase (RH-hydroxylating or -epoxidizing) | H+ + NADPH + naphthalene + O2 => (1S,2R)-naphthalene 1,2-oxide + H2O + NADP+ | cytosol | 1.14.14.1 | Cyp3a18 or Cyp3a9 or Cyp2c24 or Cyp1b1 or Cyp2c66 or Cyp2c6 or Cyp2c7 or Cyp1a1 | -
MAR07014: (1S,2R)-naphthalene 1,2-oxide hydrolase | (1S,2R)-naphthalene 1,2-oxide + H2O => 1,2-dihydronaphthalene-1,2-diol | cytosol | 3.3.2.9 | Ephx1 | -
MAR07015: (1S,2R)-naphthalene 1,2-oxide to 1-naphthol conversion | (1S,2R)-naphthalene 1,2-oxide => 1-naphthol | cytosol | - | - | -
MAR07016: (1S,2R)-naphthalene 1,2-oxide to 2-naphthol conversion | (1S,2R)-naphthalene 1,2-oxide => 2-naphthol | cytosol | - | - | -
MAR07017: unspecific monooxygenase (aflatoxin B1) | aflatoxin B1 + H+ + NADPH + O2 => aflatoxin Q1 + H2O + NADP+ | cytosol | 1.14.14.1 | Cyp3a18 or Cyp3a9 or Cyp2c24 or Cyp1b1 or Cyp2c66 or Cyp2c6 or Cyp2c7 or Cyp1a1 | -
MAR07018: cytochrome P450 (aflatoxin B1) | aflatoxin B1 + H+ + NADPH + O2 => aflatoxin M1 + H2O + NADP+ | cytosol | 1.14.14.1 | Cyp1a2 | -
MAR07019: unspecific monooxygenase (aflatoxin M1) | aflatoxin M1 + H+ + NADPH + O2 <=> aflatoxin M1-8,9-epoxide + H2O + NADP+ | cytosol | 1.14.14.1 | Cyp3a18 or Cyp3a9 or Cyp1b1 or Cyp2c24 or Cyp2c66 or Cyp2c6 or Cyp2c7 or Cyp1a1 | -
MAR07020: cytochrome P450 (aflatoxin B1) | aflatoxin B1 + H+ + NADPH + O2 => aflatoxin B1-endo-8,9-epoxide + H2O + NADP+ | cytosol | 1.14.14.1 | Cyp1a2 | -
MAR07021: unspecific monooxygenase (aflatoxin B1) | aflatoxin B1 + H+ + NADPH + O2 => aflatoxin B1-exo-8,9-epoxide + H2O + NADP+ | cytosol | 1.14.14.1 | Cyp3a18 or Cyp3a9 or Cyp1b1 or Cyp2c24 or Cyp2c66 or Cyp2c6 or Cyp2c7 or Cyp1a1 | -
MAR07023: epoxide hydrolase | aflatoxin B1-exo-8,9-epoxide + H2O => aflatoxin B1 diol | cytosol | 3.3.2.9 | Ephx1 | -
MAR07024: aflatoxin B1 diol to aflatoxin B1 dialdehyde conversion | aflatoxin B1 diol => aflatoxin B1 dialdehyde + H+ | cytosol | - | - | -
MAR07025: D-arabinitol 4-dehydrogenase (aflatoxin B1 dialdehyde) | aflatoxin B1 dialdehyde + 2 H+ => 1,2,3,4-tetrahydro-alpha,7-dihydroxy-beta-(hydroxymethyl)-9-methoxy-3,4-dioxocyclopenta[c][1]benzopyran-6-propanal | cytosol | 1.1.1.11 | Akr7a2 or Akr7a3 | -
MAR07026: D-arabinitol 4-dehydrogenase | 1,2,3,4-tetrahydro-alpha,7-dihydroxy-beta-(hydroxymethyl)-9-methoxy-3,4-dioxocyclopenta[c][1]benzopyran-6-propanal + 3 H+ => 6-[2,3-dihydroxy-1-(hydroxymethyl)propyl]-1,2-dihydro-7-hydroxy-9-methoxy-cyclopenta[c][1]benzopyran-3,4-dione | cytosol | 1.1.1.11 | Akr7a2 or Akr7a3 | -
MAR07027: D-arabinitol 4-dehydrogenase (aflatoxin B1 dialdehyde) | aflatoxin B1 dialdehyde + 2 H+ => alpha-(1,2-dihydroxyethyl)-1,2,3,4-tetrahydro-7-hydroxy-9-methoxy-3,4-dioxocyclopenta[c][1]benzopyran-6-acetaldehyde | cytosol | 1.1.1.11 | Akr7a2 or Akr7a3 | -
MAR07028: D-arabinitol 4-dehydrogenase | alpha-(1,2-dihydroxyethyl)-1,2,3,4-tetrahydro-7-hydroxy-9-methoxy-3,4-dioxocyclopenta[c][1]benzopyran-6-acetaldehyde + 3 H+ => 6-[2,3-dihydroxy-1-(hydroxymethyl)propyl]-1,2-dihydro-7-hydroxy-9-methoxy-cyclopenta[c][1]benzopyran-3,4-dione | cytosol | 1.1.1.11 | Akr7a2 or Akr7a3 | -
MAR07030: trichloroethene, NADPH:oxygen oxidoreductase (RH-hydroxylating or -epoxidizing) | H+ + NADPH + O2 + trichloroethene => H2O + NADP+ + TAG epoxide | cytosol | 1.14.14.1 | Cyp3a18 or Cyp3a9 or Cyp2c24 or Cyp1b1 or Cyp2c66 or Cyp2c6 or Cyp2c7 or Cyp1a1 | -
MAR07031: TAG epoxide to dichloroacetyl chloride conversion | TAG epoxide => dichloroacetyl chloride | cytosol | - | - | -
MAR07032: dichloroacetyl chloride hydroxylation | dichloroacetyl chloride + 2 NADPH + O2 => chloride + dichloroacetate + H2O + 2 NADP+ | cytosol | - | - | -
MAR07033: trichloroethene, NADPH:oxygen oxidoreductase (RH-hydroxylating or -epoxidizing) | H+ + NADPH + O2 + trichloroethene => chloral + H2O + NADP+ | cytosol | 1.14.14.1 | Cyp3a18 or Cyp3a9 or Cyp2c24 or Cyp1b1 or Cyp2c66 or Cyp2c6 or Cyp2c7 or Cyp1a1 | -
MAR07034: chloral hydrolysis | chloral + H2O => chloral hydrate | cytosol | - | - | -
MAR07035: Chloral:NAD(P)+ oxidoreductase | chloral hydrate + NAD+ => 2 H+ + NADH + trichloroacetate | cytosol | 1.2.1.5 | Aldh3b1 or Aldh3a1 or Aldh3b3 or Aldh1a3 | -
MAR07037: trichloroacetate reduction | NADPH + trichloroacetate => chloride + dichloroacetate + NADP+ | cytosol | - | - | -
MAR07038: trichloroethanol:NAD+ oxidoreductase | chloral hydrate + H+ + NADH => H2O + NAD+ + trichloroethanol | cytosol | 1.1.1.1 | Adh6 or Adh1c or Adh7 or Adh5 or Adh4 | -
MAR07036: trichloroethanol, NADPH:oxygen oxidoreductase (RH-hydroxylating or -epoxidizing) | H+ + 2 NADPH + 2 O2 + trichloroethanol => 3 H2O + 2 NADP+ + trichloroacetate | cytosol | 1.14.14.1 | Cyp3a18 or Cyp3a9 or Cyp2c24 or Cyp1b1 or Cyp2c66 or Cyp2c6 or Cyp2c7 or Cyp1a1 | -
MAR07039: UDP-glucuronate beta-D-glucuronosyltransferase | trichloroethanol + UDP-glucuronate => H+ + trichloroethanol glucuronide + UDP | cytosol | 2.4.1.17 | Ugt2b1 or Ugt2a3 or Ugt3a1 or Ugt1a6 or Ugt2a1 or Ugt1a3 or Ugt1a7c or Ugt1a1 or Ugt1a8 or Ugt1a2 or Ugt1a5 | -
MAR07040: bromobenzene, NADPH:oxygen oxidoreductase (RH-hydroxylating or -epoxidizing) | bromobenzene + H+ + NADPH + O2 => bromobenzene-3,4-oxide + H2O + NADP+ | cytosol | 1.14.14.1 | Cyp3a18 or Cyp3a9 or Cyp2c24 or Cyp1b1 or Cyp2c66 or Cyp2c6 or Cyp2c7 or Cyp1a1 | -
MAR07042: bromobenzene-3,4-oxide hydrolase | bromobenzene-3,4-oxide + H2O => bromobenzene-3,4-dihydrodiol | cytosol | 3.3.2.9 | Ephx1 | -
MAR07047: bromobenzene-3,4-dihydrodiol to 4-bromocatechol conversion | bromobenzene-3,4-dihydrodiol => 4-bromocatechol + 2 H+ | cytosol | - | - | -
MAR07046: 4-bromocatechol to 4-bromo-3,5-cyclohexadiene-1,2-dione conversion | 4-bromocatechol => 4-bromo-3,5-cyclohexadiene-1,2-dione + 2 H+ | cytosol | - | - | -
MAR07043: bromobenzene-3,4-oxide to 4-bromophenol conversion | bromobenzene-3,4-oxide => 4-bromophenol | cytosol | - | - | 6144485
MAR07044: 4-bromophenol, NADPH:oxygen oxidoreductase (RH-hydroxylating or -epoxidizing) | 4-bromophenol + H+ + NADPH + O2 => 4-bromophenol-2,3-epoxide + H2O + NADP+ | cytosol | 1.14.14.1 | Cyp2e1 | -
MAR07045: 4-bromophenol-2,3-epoxide to 4-bromocatechol conversion | 4-bromophenol-2,3-epoxide => 4-bromocatechol | cytosol | - | - | 6145555
MAR07048: bromobenzene, NADPH:oxygen oxidoreductase (RH-hydroxylating or -epoxidizing) | bromobenzene + H+ + NADPH + O2 <=> bromobenzene-2,3-oxide + H2O + NADP+ | cytosol | 1.14.14.1 | Cyp3a18 or Cyp3a9 or Cyp2c24 or Cyp1b1 or Cyp2c66 or Cyp2c6 or Cyp2c7 or Cyp1a1 | -
MAR07049: 2-bromophenol to bromobenzene-2,3-oxide conversion | 2-bromophenol <=> bromobenzene-2,3-oxide | cytosol | - | - | -
MAR07051: bromobenzene-2,3-oxide hydrolase | bromobenzene-2,3-oxide + H2O => bromobenzene-2,3-dihydrodiol | cytosol | 3.3.2.9 | Ephx1 | -
MAR07053: unspecific monooxygenase (7,12-dimethylbenz[a]anthracene) | 7,12-dimethylbenz[a]anthracene + H+ + NADPH + O2 => 7-hydroxymethyl-12-methylbenz[a]anthracene + H2O + NADP+ | cytosol | 1.14.14.1 | Cyp3a18 or Cyp3a9 or Cyp1b1 or Cyp2c24 or Cyp2c66 or Cyp2c6 or Cyp2c7 or Cyp1a1 | -
MAR07057: sulfotransferase | 7-hydroxymethyl-12-methylbenz[a]anthracene + PAPS => 7-hydroxymethyl-12-methylbenz[a]anthracene sulfate + PAP | cytosol | 2.8.2.14 | Sult2a1 | -
MAR07054: unspecific monooxygenase (7,12-dimethylbenz[a]anthracene) | 7,12-dimethylbenz[a]anthracene + H+ + NADPH + O2 => 7,12-dimethylbenz[a]anthracene 5,6-oxide + H2O + NADP+ | cytosol | 1.14.14.1 | Cyp3a18 or Cyp3a9 or Cyp2c24 or Cyp1b1 or Cyp2c66 or Cyp2c6 or Cyp2c7 or Cyp1a1 | -
MAR07058: microsomal epoxide hydrolase | 7,12-dimethylbenz[a]anthracene 5,6-oxide + H2O => trans-5,6-dihydro-5,6-dihydroxy-7,12-dimethylbenz[a]anthracene | cytosol | 3.3.2.9 | Ephx1 | -
MAR07059: carbonyl reductase | 4-(n-nitrosomethylamino)-1-(3-pyridyl)-1-butanone + H+ + NADPH => 4-(methylnitrosamino)-1-(3-pyridyl)-1-butanol + NADP+ | cytosol | 1.1.1.146, 1.1.1.184, 1.3.1.20 | Dhdh or Akr1c1 or Cbr1 or Cbr3 | -
MAR07063: cytochrome P450 (4-(methylnitrosamino)-1-(3-pyridyl)-1-butanol) | 4-(methylnitrosamino)-1-(3-pyridyl)-1-butanol + H+ + NADPH + O2 => 1-(methylnitrosoamino)-4-(3-pyridinyl)-1,4-butanediol + H2O + NADP+ | cytosol | 1.14.14.1 | Cyp2a3 | -
MAR07073: 1-(methylnitrosoamino)-4-(3... to 5-(3-pyridyl)-2-hydroxytetrahyd... conversion | 1-(methylnitrosoamino)-4-(3-pyridinyl)-1,4-butanediol => 5-(3-pyridyl)-2-hydroxytetrahydrofuran + N-nitrosomethanamine | cytosol | - | - | -
MAR07074: 5-(3-pyridyl)-2-hydroxytetrahydrofuran hydroxylation | 5-(3-pyridyl)-2-hydroxytetrahydrofuran + NADPH + O2 => gamma-hydroxy-3-pyridinebutanoate + H2O + NADP+ | cytosol | - | - | -
MAR07064: cytochrome P450 (4-(methylnitrosamino)-1-(3-pyridyl)-1-butanol) | 4-(methylnitrosamino)-1-(3-pyridyl)-1-butanol + H+ + NADPH + O2 => alpha-[3-[(hydroxymethyl)nitrosoamino]propyl]-3-pyridinemethanol + H2O + NADP+ | cytosol | 1.14.14.1 | Cyp2a3 | -
MAR07077: alpha-[3-[(hydroxymethyl)nitros... to alpha-[3-(nitrosoamino)propyl]... conversion | alpha-[3-[(hydroxymethyl)nitrosoamino]propyl]-3-pyridinemethanol => alpha-[3-(nitrosoamino)propyl]-3-pyridinemethanol + formaldehyde | cytosol | - | - | -
MAR07075: alpha-[3-(nitrosoamino)propyl]... to 1-(3-pyridinyl)-1,4-butanediol conversion | alpha-[3-(nitrosoamino)propyl]-3-pyridinemethanol => 1-(3-pyridinyl)-1,4-butanediol + nitrogen | cytosol | - | - | -
MAR07076: 1-(3-pyridinyl)-1,4-butanediol hydroxylation | 1-(3-pyridinyl)-1,4-butanediol + NADPH + O2 => gamma-hydroxy-3-pyridinebutanoate + 2 H+ + H2O + NADP+ | cytosol | - | - | -
MAR07065: glucuronosyltransferase (4-(methylnitrosamino)-1-(3-pyridyl)-1-butanol) | 4-(methylnitrosamino)-1-(3-pyridyl)-1-butanol + UDP-glucuronate => 4-(methylnitrosamino)-1-(3-pyridyl)-1-butanol glucuronide + UDP | cytosol | 2.4.1.17 | Ugt2b1 or Ugt2a3 or Ugt3a1 or Ugt1a6 or Ugt2a1 or Ugt1a3 or Ugt1a7c or Ugt1a1 or Ugt1a8 or Ugt1a2 or Ugt1a5 | -
MAR07066: glucuronosyltransferase (4-(methylnitrosamino)-1-(3-pyridyl)-1-butanol) | 4-(methylnitrosamino)-1-(3-pyridyl)-1-butanol + UDP-glucuronate => NNAL-N-glucuronide + UDP | cytosol | 2.4.1.17 | Ugt2b1 or Ugt2a3 or Ugt3a1 or Ugt1a6 or Ugt2a1 or Ugt1a3 or Ugt1a7c or Ugt1a1 or Ugt1a8 or Ugt1a2 or Ugt1a5 | -
MAR07067: 4-(methylnitrosamino)-1-(3-pyridyl)-1-butanol hydroxylation | 4-(methylnitrosamino)-1-(3-pyridyl)-1-butanol + H+ + NADPH + O2 => 4-(methylnitrosamino)-1-(3-pyridyl-N-oxide)-1-butanol + H2O + NADP+ | cytosol | - | - | -
MAR07060: unspecific monooxygenase (4-(n-nitrosomethylamino)-1-(3-pyridyl)-1-butanone) | 4-(n-nitrosomethylamino)-1-(3-pyridyl)-1-butanone + H+ + NADPH + O2 => 4-[(hydroxymethyl)nitrosoamino]-1-(3-pyridinyl)-1-butanone + H2O + NADP+ | cytosol | 1.14.14.1 | Cyp3a18 or Cyp3a9 or Cyp2c24 or Cyp1b1 or Cyp2c66 or Cyp2c6 or Cyp2c7 or Cyp1a1 | -
MAR07068: 4-[(hydroxymethyl)nitrosoamino]... to 4-(nitrosoamino)-1-(3... conversion | 4-[(hydroxymethyl)nitrosoamino]-1-(3-pyridinyl)-1-butanone => 4-(nitrosoamino)-1-(3-pyridinyl)-1-butanone + formaldehyde | cytosol | - | - | -
MAR07069: 4-(nitrosoamino)-1-(3... to 4-hydroxy-1-(3-pyridinyl)-1... conversion | 4-(nitrosoamino)-1-(3-pyridinyl)-1-butanone => 4-hydroxy-1-(3-pyridinyl)-1-butanone + nitrogen | cytosol | - | - | -
MAR07070: 4-hydroxy-1-(3-pyridinyl)-1-butanone hydroxylation | 4-hydroxy-1-(3-pyridinyl)-1-butanone + NADPH + O2 => 3-succinoylpyridine + H+ + H2O + NADP+ | cytosol | - | - | -
MAR07061: unspecific monooxygenase (4-(n-nitrosomethylamino)-1-(3-pyridyl)-1-butanone) | 4-(n-nitrosomethylamino)-1-(3-pyridyl)-1-butanone + H+ + NADPH + O2 => 4-hydroxy-4-(methylnitrosoamino)-1-(3-pyridinyl)-1-butanone + H2O + NADP+ | cytosol | 1.14.14.1 | Cyp2d4 or Cyp2e1 or Cyp2a3 | -
MAR07071: 4-hydroxy-4-(methylnitrosoamino... to 4-oxo-1-(3-pyridyl)-1-butanone conversion | 4-hydroxy-4-(methylnitrosoamino)-1-(3-pyridinyl)-1-butanone => 4-oxo-1-(3-pyridyl)-1-butanone + N-nitrosomethanamine | cytosol | - | - | -
MAR07072: 4-oxo-1-(3-pyridyl)-1-butanone hydroxylation | 4-oxo-1-(3-pyridyl)-1-butanone + H+ + NADPH + O2 => 3-succinoylpyridine + H2O + NADP+ | cytosol | - | - | -
MAR07062: 4-(n-nitrosomethylamino)-1-(3-pyridyl)-1-butanone hydroxylation | 4-(n-nitrosomethylamino)-1-(3-pyridyl)-1-butanone + H+ + NADPH + O2 => 4-(methylnitrosamino)-1-(1-oxido-3-pyridinyl)-1-butanone + H2O + NADP+ | cytosol | - | - | -
MAR07078: cytochrome P450 (1-nitronaphthalene) | 1-nitronaphthalene + 2 H+ + NADPH + O2 => 1-nitronaphthalene-5,6-oxide + H2O + NADP+ | cytosol | 1.14.14.1 | Cyp3a18 or Cyp3a9 or Cyp2c24 or Cyp1b1 or Cyp2c66 or Cyp2c6 or Cyp2c7 or Cyp1a1 | -
MAR07081: 1-nitronaphthalene-5,6-oxide hydrolase | 1-nitronaphthalene-5,6-oxide + H2O => 1-nitro-5,6-dihydroxy-dihydronaphthalene | cytosol | 3.3.2.9 | Ephx1 | -
MAR07082: cytochrome P450 (1-nitronaphthalene) | 1-nitronaphthalene + 2 H+ + NADPH + O2 => 1-nitronaphthalene-7,8-oxide + H2O + NADP+ | cytosol | 1.14.14.1 | Cyp3a18 or Cyp3a9 or Cyp2c24 or Cyp1b1 or Cyp2c66 or Cyp2c6 or Cyp2c7 or Cyp1a1 | -
MAR07085: 1-nitronaphthalene to 1-nitrosonaphthalene conversion | 1-nitronaphthalene + 3 H+ => 1-nitrosonaphthalene + H2O | cytosol | - | - | -
MAR07086: 1-nitrosonaphthalene to N-hydroxy-1-aminonaphthalene conversion | 1-nitrosonaphthalene + 2 H+ => N-hydroxy-1-aminonaphthalene | cytosol | - | - | -
MAR07087: N-hydroxy-1-aminonaphthalene to 1-naphthylamine conversion | 2 H+ + N-hydroxy-1-aminonaphthalene => 1-naphthylamine + H2O | cytosol | - | - | -
MAR07088: cytochrome P450 (1,1-dichloroethylene) | 1,1-dichloroethylene + H+ + NADPH + O2 => 2,2-dichloroacetaldehyde + H2O + NADP+ | cytosol | 1.14.14.1 | Cyp3a18 or Cyp3a9 or Cyp2c24 or Cyp1b1 or Cyp2c66 or Cyp2c6 or Cyp2c7 or Cyp1a1 | -
MAR07090: 2,2-dichloroacetaldehyde hydrolysis | 2,2-dichloroacetaldehyde + H2O => 2,2-dichloro-1,1-ethanediol | cytosol | - | - | -
MAR07091: cytochrome P450 (1,1-dichloroethylene) | 1,1-dichloroethylene + H+ + NADPH + O2 => 1,1-dichloroethylene epoxide + H2O + NADP+ | cytosol | 1.14.14.1 | Cyp3a18 or Cyp3a9 or Cyp2c24 or Cyp1b1 or Cyp2c66 or Cyp2c6 or Cyp2c7 or Cyp1a1 | -
MAR07096: cytochrome P450 (1,1-dichloroethylene) | 1,1-dichloroethylene + H+ + NADPH + O2 => chloroacetyl chloride + H2O + NADP+ | cytosol | 1.14.14.1 | Cyp3a18 or Cyp3a9 or Cyp1b1 or Cyp2c24 or Cyp2c66 or Cyp2c6 or Cyp2c7 or Cyp1a1 | -
MAR07098: chloroacetyl chloride hydrolysis | chloroacetyl chloride + H2O => chloride + chloroacetic acid + 2 H+ | cytosol | - | - | -
MAR07099: 1,2-dibromoethane,NADPH:oxygen oxidoreductase (RH-hydroxylating or -epoxidizing) | 1,2-dibromoethane + NADPH + O2 => 2-bromoacetaldehyde + H2O + bromide + NADP+ | cytosol | 1.14.14.1 | Cyp2e1 | -
MAR07688: aryl sulfotransferase (PAPS) | PAPS + PNP => 4-nitrophenyl-sulfate + H+ + PAP | cytosol | 2.8.2.1 | Sult1a1 | -
MAR08032: cytochrome P450 (debrisoquin) | debrisoquin + H+ + NADPH + O2 => 4-hydroxy-debrisoquine + H2O + NADP+ | cytosol | 1.14.13.- | Cyp2c24 | -
MAR08034: cytochrome P450 (PNP) | H+ + NADPH + O2 + PNP => 4-nitrocatechol + H2O + NADP+ | cytosol | 1.14.13.- | Cyp2e1 or Cyp3a9 | 9348445
MAR08036: alkane 1-monooxygenase (lauric acid) | H+ + lauric acid + NADPH + O2 => 12-hydroxydodecanoic acid + H2O + NADP+ | cytosol | 1.14.15.3 | Cyp4a1 | -
MAR08037: alkane 1-monooxygenase (myristic acid) | H+ + myristic acid + NADPH + O2 => 14-hydroxytetradecanoic acid + H2O + NADP+ | cytosol | 1.14.15.3 | Cyp4a1 | -
MAR08038: Hexadecanoic acid:fatty acid omega-hydroxylase | H+ + NADPH + O2 + palmitate => 16-hydroxyhexadecanoic acid + H2O + NADP+ | cytosol | 1.14.15.3 | Cyp4a1 or Cyp4v3 | 19661213
MAR08040: unspecific monooxygenase (coumarin) | coumarin + H+ + NADPH + O2 => H2O + NADP+ + umbelliferone | cytosol | 1.14.14.1 | Cyp2a3 | -
MAR08043: cytochrome P450 (antipyrine) | antipyrine + H+ + NADPH + 0.5 O2 => edaravone + methanol + NADP+ | cytosol | 1.14.14.1 | Cyp2c24 | -
MAR08046: cytochrome P450 (omeprazole) | H+ + NADPH + O2 + omeprazole => 5-hydroxy-omeprazole + H2O + NADP+ | cytosol | 1.14.13.- | Cyp2c24 | -
MAR08049: cytochrome P450 (paclitaxel) | H+ + NADPH + O2 + paclitaxel => 6-hydroxypaclitaxel + H2O + NADP+ | cytosol | 1.14.14.1 | Cyp2c66 or Cyp2c6 or Cyp2c7 | -
MAR08052: cytochrome P450 (tolbutamide) | H+ + NADPH + O2 + tolbutamide => 4-hydroxy-tolbutamide + H2O + NADP+ | cytosol | 1.14.13.- | Cyp2c24 | -
MAR08055: cytochrome P450 (nifedipine) | H+ + NADPH + nifedipine + O2 => H2O + hydroxy-nifedipine + NADP+ | cytosol | 1.14.13.32 | Cyp3a9 | -
MAR08059: cytochrome P450 (ebastine) | ebastine + H+ + NADPH + O2 => H2O + hydroxylated-ebastine + NADP+ | endoplasmic reticulum | 1.14.14.1 | Cyp4f1 | -
MAR08596: (R)-limonene 6-monooxygenase (limonene) | H+ + limonene + NADPH + O2 => (-)-trans-carveol + H2O + NADP+ | cytosol | 1.14.14.53 | Cyp2c24 | -
MAR08598: cytochrome P450 (limonene) | H+ + limonene + NADPH + O2 => H2O + NADP+ + perillyl alcohol | cytosol | 1.14.14.- | Cyp2c24 | -
MAR08601: cytochrome P450 ((+)-alpha-pinene) | (+)-alpha-pinene + H+ + NADPH + O2 => alpha-pinene-oxide + H2O + NADP+ | cytosol | 1.14.14.- | Cyp2c24 | -
MAR09569: 4-nitrophenyl phosphate phosphohydrolase | 4-nitrophenyl-phosphate + H2O => Pi + PNP | extracellular | 3.1.3.1, 3.1.3.2, 3.1.3.41 | Acp3 or Acp5 or Acp2 or Acp4 or Pxylp1 or Alpl or Acp6 or Akp3 or Alpi | 11797369, 1730777, 388794
Boundary reactions, extracellular, both ways: lovastatin-hydroxyacid form; pitavastatin-M13.

Genes: Cyp3a18, Cyp2d4, Cyp3a9, Cyp2c24, Cyp2e1, Cyp2j3, Cyp1b1, Cyp2c66, Cyp2c6, Cyp2c7, Cyp1a1, Cyp1a2, Cyp4b1, Cyp2s1, Cyp4f1, Cyp2b1, Cyp2b2, Cyp2b21, Cyp2f4, Cyp2a3, Ephx2, Ephx1, Prdx6, Epx, Lpo, Pxdn, Mgst1, Gsto2, Gstp1, Mgst2, Gstm2, Gstm5, Mgst3, Gsto1, Gstm4, Gsta4, Gsta5, Gstk1, Gstm7, Gsta1, Gsta2, Dhdh, Akr1c1, Akr7a2, Akr7a3, Aldh3b1, Aldh3a1, Aldh3b3, Aldh1a3, Adh6, Adh1c, Adh7, Adh5, Adh4, Ugt2b1, Ugt2a3, Ugt3a1, Ugt1a6, Ugt2a1, Ugt1a3, Ugt1a7c, Ugt1a1, Ugt1a8, Ugt1a2, Ugt1a5, Sult2a1, Cbr1, Cbr3, Gstt2, Sult1a1, Cyp4a1, Cyp4v3, Acp3, Acp5, Acp2, Acp4, Pxylp1, Alpl, Acp6, Akp3, Alpi